One subsystem of IMPORTMODELS (hanpo-GEM), a genome-scale metabolic model of Rhodotorula toruloides: 3 reactions and 3 genes.

reaction | equation | compartment | EC | gene rule | PMID
aspartate kinase | ATP + L-aspartate -> 4-phospho-L-aspartate + ADP | cytoplasm | 2.7.2.4 | RHTO_08097 | -
aspartate-semialdehyde dehydrogenase | 4-phospho-L-aspartate + H+ + NADPH -> L-aspartate 4-semialdehyde + NADP(+) + phosphate | cytoplasm | 1.2.1.11 | RHTO_06811 | -
sulfate adenylyltransferase | ATP + H+ + sulphate -> 5'-adenylyl sulfate + diphosphate | cytoplasm | 2.7.7.4 | RHTO_04408 | -

Subsystem: Monobactam biosynthesis